Organism: Micromonospora chaiyaphumensis. Proteins placed by automatic annotation (unreviewed entries).

Member: glycerol-3-phosphate dehydrogenase [NAD(P)(+)] (EC 1.1.1.94); glycerol-3-phosphate dehydrogenase (NAD(+)) (EC 1.1.1.8). Genes: gpsA (GA0070214_110193, A0A1C4YYQ8)
  sn-glycerol 3-phosphate + NAD(+) = dihydroxyacetone phosphate + NADH + H(+) [RHEA:11092]
  sn-glycerol 3-phosphate + NADP(+) = dihydroxyacetone phosphate + NADPH + H(+) [RHEA:11096]

Pathway: glycerophospholipid metabolism (membrane lipid metabolism) in Micromonospora chaiyaphumensis.
